One subsystem of AGORA2 Campylobacter concisus UNSWCD, a genome-scale metabolic model of Campylobacter concisus UNSWCD, version 2.01: 8 reactions and 12 genes.

1. ADP:alpha-D-aldose-1-phosphate adenylyltransferase
   ADP + beta-L-Aldose 1-phosphate ⇌ ADP-aldose + phosphate  (cytosol)
   Genes: WP_002941134.1

2. Amide hydrolase
   Amide + H2O ⇌ R total + Ammonium  (cytosol)
   Genes: UNSWCD_RS03780

3. cyclic 2,3-diphosphoglycerate synthase
   2,3-bisphosphonato-D-glycerate(5-) + ATP + H+ ⇌ ADP + Cyclic 2,3-bisphospho-D-glycerate + phosphate  (cytosol)
   Genes: UNSWCD_RS05125

4. D-Glyceraldehyde 3-phosphate phosphatase
   L-arginine + Glyceraldehyde 3-phosphate ⇌ H+ + L-N2-(2-Carboxyethyl)arginine + phosphate  (cytosol)
   Genes: WP_002939452.1 or UNSWCD_RS00435

5. Carboxylic Acid Dissociation, EC 4.2.1.1
   CO2 + H2O ⇌ H+ + Bicarbonate  (cytosol)
   Genes: WP_002941645.1 or UNSWCD_RS06350

6. Peptidylproline Cis-Trans-Isomerase, EC 5.2.1.8
   Peptidylproline-(Omega=0) ⇌ Peptidylproline-(Omega=180)  (cytosol)
   Genes: WP_002940651.1 or WP_002940164.1

7. Aminoacyl-tRNA Aminoacylhydrolase, EC 3.1.1.29
   N-Substituted-Aminoacyl-tRNA + H2O → N-Substituted-Amino-Acid + tRNA  (cytosol)
   Genes: UNSWCD_RS03045

8. Peroxidase (Multiple Substrates), EC 1.11.1.21, 1.11.1.6, 1.11.1.7
   Hydrogen peroxide + methanol → formaldehyde + 2 H2O  (cytosol)
   Genes: WP_002942572.1 or WP_002942826.1

Subsystem: Miscellaneous